Pathway: Nicotinate and nicotinamide metabolism - Mangrovimonas cancribranchiae
KEGG pathway mcaa00760
Organism: Mangrovimonas cancribranchiae (Prokaryotes > Bacteria > Bacteroidota > Mangrovimonas)
Projected from a reference pathway through KEGG orthologs, so not all of it need apply to this organism.
Only part of this genome's gene assignments is listed here.
Class: Metabolism > Metabolism of cofactors and vitamins

NAD biosynthesis, aspartate => quinolinate => NAD (module M00115, partly present):
Step 1: L-Aspartate => Iminoaspartate. Reaction R00481 or R07410 or R07407.
Step 2: Iminoaspartate => Quinolinate. Reaction R04292.
Step 3: Quinolinate => Nicotinate D-ribonucleotide. Nicotinate D-ribonucleotide + Diphosphate + CO2 <=> Quinolinate + 5-Phospho-alpha-D-ribose 1-diphosphate (R03348, EC 2.4.2.19). Catalysed by nicotinate-nucleotide pyrophosphorylase (carboxylating): nadC (R3L15_04140).
Step 4: Nicotinate D-ribonucleotide <=> Deamino-NAD+. ATP + Nicotinate D-ribonucleotide <=> Diphosphate + Deamino-NAD+ (R03005, EC 2.7.7.18). Catalysed by nicotinate-nucleotide adenylyltransferase: nadD (R3L15_14120).
Step 5: Deamino-NAD+ => NAD+. ATP + Deamino-NAD+ + Ammonia <=> AMP + Diphosphate + NAD+ (R00189, EC 6.3.1.5). Catalysed by NAD+ synthase: nadE (R3L15_10645).

Further reactions:
* Nicotinate D-ribonucleotide => Nicotinate D-ribonucleoside. Nicotinate D-ribonucleotide + H2O <=> Nicotinate D-ribonucleoside + Orthophosphate (R03346, EC 3.1.3.5). Catalysed by 5'/3'-nucleotidase: surE (R3L15_01400).
* Nicotinate D-ribonucleoside <=> Nicotinate. Nicotinate D-ribonucleoside + Orthophosphate <=> Nicotinate + alpha-D-Ribose 1-phosphate + H+ (R02295, EC 2.4.2.1). Catalysed by purine-nucleoside phosphorylase: R3L15_01305; purine-nucleoside phosphorylase: deoD (R3L15_07275).
* Nicotinamide D-ribonucleotide <=> NAD+. ATP + Nicotinamide D-ribonucleotide <=> Diphosphate + NAD+ (R00137, EC 2.7.7.18). Catalysed by nicotinate-nucleotide adenylyltransferase: nadD.
* Nicotinamide D-ribonucleotide => Nicotinamide-beta-riboside. Nicotinamide D-ribonucleotide + H2O <=> Nicotinamide-beta-riboside + Orthophosphate (R02323, EC 3.1.3.5). Catalysed by 5'/3'-nucleotidase: surE.
* Nicotinamide-beta-riboside <=> Nicotinamide. Nicotinamide-beta-riboside + Orthophosphate <=> Nicotinamide + alpha-D-Ribose 1-phosphate (R02294, EC 2.4.2.1). Catalysed by purine-nucleoside phosphorylase: R3L15_01305; purine-nucleoside phosphorylase: deoD.
